5-methoxycarbonylmethyl-2-thiouridine-tRNA biosynthesis in Aureobasidium melanogenum CBS 110374

Class: tRNA modification. Proteins placed by automatic annotation (unreviewed entries).

Member: molybdopterin-synthase adenylyltransferase (EC 2.7.7.80); molybdopterin synthase sulfurtransferase (EC 2.8.1.11). Genes: uba4 (M437DRAFT_81070, A0A074W9J3)
  [molybdopterin-synthase sulfur-carrier protein]-C-terminal Gly-Gly + ATP + H(+) = [molybdopterin-synthase sulfur-carrier protein]-C-terminal Gly-Gly-AMP + diphosphate [RHEA:43616]
  [molybdopterin-synthase sulfur-carrier protein]-C-terminal Gly-Gly-AMP + S-sulfanyl-L-cysteinyl-[cysteine desulfurase] + AH2 = [molybdopterin-synthase sulfur-carrier protein]-C-terminal-Gly-aminoethanethioate + L-cysteinyl-[cysteine desulfurase] + A + AMP + 2 H(+) [RHEA:48612]
Member: tRNA carboxymethyluridine synthase (EC 2.3.1.311). Genes: M437DRAFT_39256 (A0A074W5G3)
  uridine(34) in tRNA + acetyl-CoA + S-adenosyl-L-methionine + H2O = 5-(carboxymethyl)uridine(34) in tRNA + 5'-deoxyadenosine + L-methionine + CoA + 2 H(+) [RHEA:61020]
Other members. Genes: M437DRAFT_57359 (A0A074VEL5), M437DRAFT_87504 (A0A074VFV2), M437DRAFT_54862 (A0A074VIS4), URM1 (M437DRAFT_86903, A0A074VMU9), NCS6 (M437DRAFT_75237, A0A074VQF6), M437DRAFT_48959 (A0A074VU20), M437DRAFT_82270 (A0A074VXQ3), NCS2 (M437DRAFT_68269, A0A074WCZ4)
